NRP1
Organism: Ovis aries

Receptors in cell-cell communication lists:
- NRP1: listed by ConnectomeDB2025; inferred from the human pair; PMID 15695515